Organism: Capsella rubella

Inferred computationally, by protein orthology, from the curated rice pathway; names of forms and residue numbers follow that pathway's proteins.

Steps:

Step 1: Glutathione-disulfide reductase
Equation: GSSG + NADPH + H+ → 2 GSH + NADP+
Location: cytosol
Catalysed by: Glutathione-disulfide reductase., glutathione-disulfide reductase (NADPH) activity (EC 1.8.1.7)
Where:
  GSSG = glutathione disulfide(2-)
  GSH = glutathionate(1-)
  Glutathione-disulfide reductase. = any of Homologues of glutathione-disulfide reductase (LOC_OS02G56850.1), Carubv10016939m
  Homologues of glutathione-disulfide reductase (LOC_OS02G56850.1) = any of Carubv10013530m, Carubv10013528m
Follows, from another pathway: glutathione peroxidase
Leads on, in another pathway, to: glutathione peroxidase

Participating genes (3): Carubv10013528m, Carubv10013530m, Carubv10016939m

Name of the pathway: Glutathione redox reactions II
Plant Reactome R-CRU-1119298

Part of: Cofactor biosyntheses